Pathway: Viral life cycle - HIV-1 - Frankia casuarinae
KEGG pathway fra03250
Organism: Frankia casuarinae (Prokaryotes > Bacteria > Actinomycetota > Frankia)
Derived from the reference map by orthology, which does not show that the pathway is active here.
Class: Genetic Information Processing > Information processing in viruses

Genes:
* Francci3_4444: Peptidylprolyl isomerase [K03767; EC 5.2.1.8]
